# Sesquiterpenoid and triterpenoid biosynthesis - Streptomyces angustmyceticus
KEGG pathway sanu00909
Organism: Streptomyces angustmyceticus (Prokaryotes > Bacteria > Actinomycetota > Streptomyces)
Derived from the reference map by orthology, which does not show that the pathway is active here.
Class: Metabolism > Metabolism of terpenoids and polyketides

Reactions
- Squalene <=> Diploptene (R07322, EC 5.4.99.17). Catalysed by squalene-hopene/tetraprenyl-beta-curcumene cyclase: shc (K7396_06215).
- Squalene => Diplopterol. Squalene + H2O <=> Diplopterol (R07323, EC 4.2.1.129). Catalysed by squalene-hopene/tetraprenyl-beta-curcumene cyclase: shc.
- trans,trans-Farnesyl diphosphate => (1E,4S,5E,7R)-Germacra-1(10),5-dien-11-ol. trans,trans-Farnesyl diphosphate + H2O <=> (1E,4S,5E,7R)-Germacra-1(10),5-dien-11-ol + Diphosphate (R07647, EC 4.2.3.22). Catalysed by germacradienol/geosmin synthase: K7396_16690.
- (1E,4S,5E,7R)-Germacra-1(10),5-dien-11-ol => Geosmin. (1E,4S,5E,7R)-Germacra-1(10),5-dien-11-ol + H2O <=> Geosmin + Acetone (R09487, EC 4.1.99.16). Catalysed by germacradienol/geosmin synthase: K7396_16690.
- trans,trans-Farnesyl diphosphate => (-)-Germacrene D. trans,trans-Farnesyl diphosphate <=> (-)-Germacrene D + Diphosphate (R07648, EC 4.2.3.75). Catalysed by germacradienol/geosmin synthase: K7396_16690.
